MapMan bin: Redox homeostasis > ascorbate-based redox regulation > ascorbate metabolism > apoplastic ascorbate oxidase (AAO)
Species: Chenopodium quinoa
Database: MapMan bin assignment (MapMan store resource 546)
Identifier: 10.5.8.4
Parent bin: Redox homeostasis > ascorbate-based redox regulation > ascorbate metabolism

Genes assigned to this bin (4):
- aur62002035-ra
- aur62003762-ra
- aur62025113-ra
- aur62037161-ra
